Phenylacetate degradation in Herbihabitans rhizosphaerae

Class: Aromatic compound metabolism. Proteins placed by automatic annotation (unreviewed entries).

Member: phenylacetate--CoA ligase (EC 6.2.1.30). Genes: EV193_11311 (A0A4Q7KE31)
  2-phenylacetate + ATP + CoA = phenylacetyl-CoA + AMP + diphosphate [RHEA:20956]
